L-cysteine biosynthesis in Halalkalibacillus sediminis

Class: Amino-acid biosynthesis. Proteins placed by automatic annotation (unreviewed entries).

Sub-pathway: L-cysteine from L-serine
Step 1 of 2: serine O-acetyltransferase (EC 2.3.1.30). Genes: cysE (CEY16_14765, A0A2I0QQM8)
  L-serine + acetyl-CoA = O-acetyl-L-serine + CoA [RHEA:24560]
Step 2 of 2: cysteine synthase (EC 2.5.1.47). Genes: cysK (CEY16_10885, A0A2I0QSC3)
  O-acetyl-L-serine + hydrogen sulfide = L-cysteine + acetate [RHEA:14829]
